L-cysteine biosynthesis in Acidithiobacillus caldus ATCC 51756

Class: Amino-acid biosynthesis. Proteins placed by automatic annotation (unreviewed entries).

Sub-pathway: L-cysteine from L-serine
Step 2 of 2: cysteine synthase (EC 2.5.1.47). Genes: Acaty_c0275 (A0A059ZW18)
  O-acetyl-L-serine + hydrogen sulfide = L-cysteine + acetate [RHEA:14829]
